Organism: Digitaria exilis
Source: MapMan bin assignment (PLAZA 5.0)

Genes assigned to this bin (2):
- Dexi1A01G0000300
- Dexi1B01G0000190

MapMan bin: Photosynthesis > photorespiration > hydroxypyruvate reductase activities > peroxisomal hydroxypyruvate reductase (HPR1)
Identifier: 1.3.6.1
Parent bin: Photosynthesis > photorespiration > hydroxypyruvate reductase activities
